MapMan bin: Protein homeostasis > proteolysis > metallopeptidase activities > FtsH endopeptidase activities > FtsH mitochondrial protease complexes > FtsH3/10 matrix-AAA protease heterodimers
Species: Oryza sativa ssp. japonica
Database: MapMan bin assignment (PLAZA 5.0)
Identifier: 19.4.5.8.1.2
Parent bin: Protein homeostasis > proteolysis > metallopeptidase activities > FtsH endopeptidase activities > FtsH mitochondrial protease complexes
Child terms with annotated genes: Protein homeostasis > proteolysis > metallopeptidase activities > FtsH endopeptidase activities > FtsH mitochondrial protease complexes > FtsH3/10 matrix-AAA protease heterodimers > component Fts3/10 (2); Protein homeostasis > proteolysis > metallopeptidase activities > FtsH endopeptidase activities > FtsH mitochondrial protease complexes > FtsH3/10 matrix-AAA protease heterodimers > component prohibitin (2)

Protein homeostasis > proteolysis > metallopeptidase activities > FtsH endopeptidase activities > FtsH mitochondrial protease complexes > FtsH3/10 matrix-AAA protease heterodimers > component Fts3/10 (2):
LOC4327502 LOC4339002

Protein homeostasis > proteolysis > metallopeptidase activities > FtsH endopeptidase activities > FtsH mitochondrial protease complexes > FtsH3/10 matrix-AAA protease heterodimers > component prohibitin (2):
LOC4329777, LOC4336070
